MapMan bin: Coenzyme metabolism > S-adenosyl methionine (SAM) cycle > S-adenosyl homocysteine hydrolase
Species: Capsicum annuum
Database: MapMan bin assignment (PLAZA 5.0)
Identifier: 7.3.2
Parent bin: Coenzyme metabolism > S-adenosyl methionine (SAM) cycle

Genes assigned to this bin (4):
CAN.G1155.36, CAN.G1155.37, CAN.G1565.25, CAN.G767.14
